# Pertussis - Parazoarcus communis
KEGG pathway acom05133
Organism: Parazoarcus communis (Prokaryotes > Bacteria > Betaproteobacteria > Parazoarcus)
Genes are placed on KEGG's reference pathway by orthology. The organism may not use every step.
Class: Human Diseases > Infectious disease: bacterial

## Interactions and regulation (reference wiring, genes placed by orthology)
* Key: -> activation, -| inhibition, => induced expression, =| repressed expression, --- binding, -+- dissociation, ..> indirect effect, -/- lost interaction, ... state change.
* CEW83_04645 [fhaB] is linked to Glycolipid (relation type not given)

## Genes
* CEW83_12195: channel protein TolC [K12340]
* CEW83_04645: hypothetical protein [K15125]
